Pathway: Pentose and glucuronate interconversions - Gavialis gangeticus (Gharial)
KEGG pathway ggn00040
Organism: Gavialis gangeticus (Gharial) (Eukaryotes > Animals > Reptiles > Crocodylia)
Genes are placed on KEGG's reference pathway by orthology. The organism may not use every step.
Class: Metabolism > Carbohydrate metabolism

[Ascorbate biosynthesis, animals, glucose-1P => ascorbate (module M00129, complete in this genome)]
1. D-Glucose 1-phosphate => UDP-glucose. UTP + D-Glucose 1-phosphate <=> Diphosphate + UDP-glucose (R00289, EC 2.7.7.9). Catalysed by UTP--glucose-1-phosphate uridylyltransferase: UGP2 (109296951).
2. UDP-glucose <=> UDP-glucuronate. UDP-glucose + H2O + 2 NAD+ <=> UDP-glucuronate + 2 NADH + 2 H+ (R00286, EC 1.1.1.22). Catalysed by UDPglucose 6-dehydrogenase: 109290199, UGDH (109303946).
3. UDP-glucuronate <=> beta-D-Glucuronoside. UDP-glucuronate + ROH <=> UDP + beta-D-Glucuronoside (R01383, EC 2.4.1.17). Catalysed by glucuronosyltransferase: 109300926, 109301238, 109301770, 109301956.
4. beta-D-Glucuronoside => D-Glucuronate. H2O + beta-D-Glucuronoside <=> D-Glucuronate + Alcohol (R01478, EC 3.2.1.31). Catalysed by beta-glucuronidase: GUSB (109293439); klotho: KL (109302920).
5. D-Glucuronate <=> L-Gulonate. L-Gulonate + NADP+ <=> D-Glucuronate + NADPH + H+ (R01481, EC 1.1.1.2). Catalysed by alcohol dehydrogenase (NADP+): AKR1A1 (109286718).
6. L-Gulonate => L-Gulono-1,4-lactone. L-Gulono-1,4-lactone + H2O <=> L-Gulonate (R02933, EC 3.1.1.17). Catalysed by gluconolactonase: 109302405, RGN (109303084).
7. L-Gulono-1,4-lactone => Ascorbate. L-Gulono-1,4-lactone + Oxygen <=> L-xylo-Hexulonolactone + Hydrogen peroxide (R03184, EC 1.1.3.8). Catalysed by L-gulonolactone oxidase: 109300224. Then: Ascorbate <=> L-xylo-Hexulonolactone (R00647). Non-enzymatic. Alternatively: L-Gulono-1,4-lactone + Oxygen <=> Ascorbate + Hydrogen peroxide (R10053, EC 1.1.3.8). Catalysed by L-gulonolactone oxidase: 109300224.

[Glucuronate pathway (uronate pathway) (module M00014, partly present)]
1. UDP-glucose <=> UDP-glucuronate. Reaction R00286 (109290199, UGDH), as in step 2 of module M00129.
2. UDP-glucuronate <=> beta-D-Glucuronoside. Reaction R01383 (109300926, 109301238, 109301770, 109301956), as in step 3 of module M00129.
3. beta-D-Glucuronoside => D-Glucuronate. Reaction R01478 (GUSB, KL), as in step 4 of module M00129.
4. D-Glucuronate <=> L-Gulonate. Reaction R01481 (AKR1A1), as in step 5 of module M00129.
5. L-Gulonate <=> 3-Dehydro-L-gulonate. L-Gulonate + NAD+ <=> 3-Dehydro-L-gulonate + NADH + H+ (R02640, EC 1.1.1.45). Catalysed by L-gulonate 3-dehydrogenase: CRYL1 (109302917).
6. 3-Dehydro-L-gulonate <=> L-Xylulose. 3-Dehydro-L-gulonate <=> L-Xylulose + CO2 (R01905, EC 4.1.1.34). Catalysed by dehydro-L-gulonate decarboxylase: BKGD (109302648).
7. L-Xylulose <=> Xylitol. Xylitol + NADP+ <=> L-Xylulose + NADPH + H+ (R01904, EC 1.1.1.10). Catalysed by L-xylulose reductase: DCXR (109286894).
8. Xylitol <=> D-Xylulose. Reaction R01896. No gene is listed for this step.
9. D-Xylulose <=> D-Xylulose 5-phosphate. ATP + D-Xylulose <=> ADP + D-Xylulose 5-phosphate (R01639, EC 2.7.1.17). Catalysed by xylulokinase: XYLB (109291216).

[Further reactions]
  Xylitol <=> D-Xylose. Xylitol + NADP+ <=> D-Xylose + NADPH + H+ (R01431, EC 1.1.1.21). Catalysed by aldehyde reductase: 109296252, 109296257.
  D-Ribulose 5-phosphate <=> D-Xylulose 5-phosphate (R01529, EC 5.1.3.1). Catalysed by ribulose-phosphate 3-epimerase: RPE (109301992).
  D-Ribulose <=> D-Ribulose 5-phosphate. ATP + D-Ribulose <=> ADP + D-Ribulose 5-phosphate (R01526, EC 2.7.1.47). Catalysed by D-ribulokinase: FGGY (109286589).
  L-Arabitol <=> L-Arabinose. L-Arabitol + NAD+ <=> L-Arabinose + NADH + H+ (R01758, EC 1.1.1.21). Catalysed by aldehyde reductase: 109296252, 109296257.
  L-Arabitol <=> L-Arabinose. L-Arabitol + NADP+ <=> L-Arabinose + NADPH + H+ (R01759, EC 1.1.1.21). Catalysed by aldehyde reductase: 109296252, 109296257.
  D-Ribitol 5-phosphate <=> CDP-ribitol. CTP + D-Ribitol 5-phosphate <=> Diphosphate + CDP-ribitol (R02921, EC 2.7.7.40). Catalysed by D-ribitol-5-phosphate cytidylyltransferase: CRPPA (109291460).

[Modules complete in this genome]
  Ascorbate biosynthesis, animals, glucose-1P => ascorbate (M00129)
